Styrene degradation - Staphylococcus kloosii
KEGG pathway skl00643
Organism: Staphylococcus kloosii (Prokaryotes > Bacteria > Bacilli > Staphylococcus)
The steps and any description are KEGG's general ones. This genome's genes are matched to them by orthology.
Class: Metabolism > Xenobiotics biodegradation and metabolism

Reactions:
- Lactoyl-CoA => (S)-Lactate. Lactoyl-CoA + Acetate <=> (S)-Lactate + Acetyl-CoA (R05508, EC 2.8.3.1). Catalysed by propionate CoA-transferase: C7J89_02695.
- 3-Vinylcatechol => 2-Hydroxy-6-oxoocta-2,4,7-trienoate. 3-Vinylcatechol + Oxygen <=> 2-Hydroxy-6-oxoocta-2,4,7-trienoate (R05404, EC 1.13.11.2). Catalysed by catechol 2,3-dioxygenase: C7J89_03680.
